Organism: Brevibacillus laterosporus. Proteins placed by automatic annotation (unreviewed entries).

Other members. Genes: lspA (EEL30_24280, A0A502J1Z3)

Pathway: lipoprotein biosynthesis (signal peptide cleavage) (protein modification) in Brevibacillus laterosporus.
